Organism: Aquilegia oxysepala
Source: MapMan bin assignment (PLAZA 5.0)

Subunit alpha (3):
Aqoxy5G01508, Aqoxy3G00407, Aqoxy2G02405

Subunit beta2 (2):
Aqoxy7G01801, Aqoxy7G03764

Subunit epsilon (1):
Aqoxy6G00202

Cargo adaptor F-subcomplex (6):
Aqoxy4G02896 Aqoxy7G01175 Aqoxy3G02903 Aqoxy5G01658 Aqoxy7G02701 Aqoxy7G02902

MapMan bin: Vesicle trafficking > Golgi-ER retrograde trafficking > Coat protein I (COPI) coatomer machinery > coat protein complex
Identifier: 22.2.1.1
Parent bin: Vesicle trafficking > Golgi-ER retrograde trafficking > Coat protein I (COPI) coatomer machinery
Child terms with annotated genes: Vesicle trafficking > Golgi-ER retrograde trafficking > Coat protein I (COPI) coatomer machinery > coat protein complex > subunit alpha (3); Vesicle trafficking > Golgi-ER retrograde trafficking > Coat protein I (COPI) coatomer machinery > coat protein complex > subunit beta2 (2); Vesicle trafficking > Golgi-ER retrograde trafficking > Coat protein I (COPI) coatomer machinery > coat protein complex > subunit epsilon (1); Vesicle trafficking > Golgi-ER retrograde trafficking > Coat protein I (COPI) coatomer machinery > coat protein complex > cargo adaptor F-subcomplex (6)
